Sulfur relay system - Vallitalea pronyensis
KEGG pathway vpy04122
Organism: Vallitalea pronyensis (Prokaryotes > Bacteria > Clostridia > Vallitalea)
Genes are placed on KEGG's reference pathway by orthology. The organism may not use every step.
Class: Genetic Information Processing > Folding, sorting and degradation

[Interactions and regulation (reference wiring, genes placed by orthology)]
- nifS/HZI73_16920 [iscS] activates HZI73_23975 [TST].
- nifS/HZI73_16920 [iscS] activates thiI.
- thiI binds thiF.
- thiS activates thiF.

[Genes]
- HZI73_16920: cysteine desulfurase [K04487; EC 2.8.1.7]
- nifS (HZI73_18370): cysteine desulfurase NifS [K04487; EC 2.8.1.7]
- HZI73_23975: sulfurtransferase [K01011; EC 2.8.1.1, 2.8.1.2]
- mnmA (HZI73_18360): tRNA 2-thiouridine(34) synthase MnmA [K00566; EC 2.8.1.13]
- moaA (HZI73_15255): GTP 3',8-cyclase MoaA [K03639; EC 4.1.99.22]
- moaC (HZI73_15270): cyclic pyranopterin monophosphate synthase MoaC [K03637; EC 4.6.1.17]
- HZI73_15240: MogA/MoaB family molybdenum cofactor biosynthesis protein [K03831; EC 2.7.7.75]
- thiI (HZI73_16915): tRNA 4-thiouridine(8) synthase ThiI [K03151; EC 2.8.1.4]
- thiS (HZI73_14330): sulfur carrier protein ThiS [K03154]
- thiF (HZI73_14335): sulfur carrier protein ThiS adenylyltransferase ThiF [K03148; EC 2.7.7.73]
